Fatty acid synthesis in Lysinibacillus sphaericus OT4b49 (part 2 of 2)
Subsystem of AGORA2 Lysinibacillus sphaericus OT4b49, a genome-scale metabolic model of Lysinibacillus sphaericus OT4b49, version 2.01. It holds 119 reactions and 29 genes.
Reactions are grouped by the subsystem they have in other AGORA2 strains.

64. 3-oxoacyl-[acyl-carrier-protein] synthase (n-C16:0), EC 2.3.1.41
   proton + Malonyl-[acyl-carrier protein] + Myristoyl-ACP (n-C14:0ACP) → 3-Oxohexadecanoyl-[acyl-carrier protein] + acyl carrier protein + Carbon dioxide  (cytoplasm)
   Genes: (Lysinibacillus_sphaericus_OT4b49__.RAST.CDS.88 or Lysinibacillus_sphaericus_OT4b49__.RAST.CDS.1646) and Lysinibacillus_sphaericus_OT4b49__.RAST.CDS.87

65. 3-oxoacyl-[acyl-carrier-protein] reductase (n-C16:0), EC 1.1.1.100
   3-Oxohexadecanoyl-[acyl-carrier protein] + proton + Nicotinamide adenine dinucleotide phosphate - reduced ⇌ R-3-hydroxypalmitoyl-[acyl-carrier protein] + Nicotinamide adenine dinucleotide phosphate  (cytoplasm)
   Genes: Lysinibacillus_sphaericus_OT4b49__.RAST.CDS.3336 or Lysinibacillus_sphaericus_OT4b49__.RAST.CDS.1016 or Lysinibacillus_sphaericus_OT4b49__.RAST.CDS.382 or Lysinibacillus_sphaericus_OT4b49__.RAST.CDS.1786 or Lysinibacillus_sphaericus_OT4b49__.RAST.CDS.3429 or Lysinibacillus_sphaericus_OT4b49__.RAST.CDS.237 or Lysinibacillus_sphaericus_OT4b49__.RAST.CDS.3833 or Lysinibacillus_sphaericus_OT4b49__.RAST.CDS.2134 or Lysinibacillus_sphaericus_OT4b49__.RAST.CDS.734

66. 14-methyl-trans-pentadec-2-enoyl-ACPNAD+ oxidoreductase (A-specific), EC 1.3.1.9
   14-methyl-trans-pentadec-2-enoyl-ACP + proton + Nicotinamide adenine dinucleotide - reduced → 14-methyl-pentadecanoyl-ACP + Nicotinamide adenine dinucleotide  (cytoplasm)
   Genes: Lysinibacillus_sphaericus_OT4b49__.RAST.CDS.769

67. enoyl-[acyl-carrier-protein] reductase (NADH) (n-C16:0), EC 1.3.1.9
   proton + Nicotinamide adenine dinucleotide - reduced + trans-Hexadec-2-enoyl-[acyl-carrier protein] → Nicotinamide adenine dinucleotide + Palmitoyl-ACP (n-C16:0ACP)  (cytoplasm)
   Genes: Lysinibacillus_sphaericus_OT4b49__.RAST.CDS.769

68. 3-oxoacyl-[acyl-carrier-protein] synthase (n-C18:0), EC 2.3.1.41
   proton + Malonyl-[acyl-carrier protein] + Palmitoyl-ACP (n-C16:0ACP) → 3-Oxooctadecanoyl-[acyl-carrier protein] + acyl carrier protein + Carbon dioxide  (cytoplasm)
   Genes: (Lysinibacillus_sphaericus_OT4b49__.RAST.CDS.1646 or Lysinibacillus_sphaericus_OT4b49__.RAST.CDS.88) and Lysinibacillus_sphaericus_OT4b49__.RAST.CDS.87

69. 3-oxoacyl-[acyl-carrier-protein] reductase (n-C18:0), EC 1.1.1.100
   3-Oxooctadecanoyl-[acyl-carrier protein] + proton + Nicotinamide adenine dinucleotide phosphate - reduced ⇌ (R)-3-Hydroxyoctadecanoyl-[acyl-carrier protein] + Nicotinamide adenine dinucleotide phosphate  (cytoplasm)
   Genes: Lysinibacillus_sphaericus_OT4b49__.RAST.CDS.3336 or Lysinibacillus_sphaericus_OT4b49__.RAST.CDS.382 or Lysinibacillus_sphaericus_OT4b49__.RAST.CDS.1016 or Lysinibacillus_sphaericus_OT4b49__.RAST.CDS.1786 or Lysinibacillus_sphaericus_OT4b49__.RAST.CDS.3429 or Lysinibacillus_sphaericus_OT4b49__.RAST.CDS.237 or Lysinibacillus_sphaericus_OT4b49__.RAST.CDS.3833 or Lysinibacillus_sphaericus_OT4b49__.RAST.CDS.2134 or Lysinibacillus_sphaericus_OT4b49__.RAST.CDS.734

70. enoyl-[acyl-carrier-protein] reductase (NADH) (n-C18:0), EC 1.3.1.9
   proton + Nicotinamide adenine dinucleotide - reduced + trans-octadec-2-enoyl-[acyl-carrier protein] → Nicotinamide adenine dinucleotide + Octadecanoyl-ACP (n-C18:0ACP)  (cytoplasm)
   Genes: Lysinibacillus_sphaericus_OT4b49__.RAST.CDS.769

71. enoyl-[acyl-carrier-protein] reductase (NADH) (n-C4:0), EC 1.3.1.9
   But-2-enoyl-[acyl-carrier protein] + proton + Nicotinamide adenine dinucleotide - reduced → Butyryl-ACP (n-C4:0ACP) + Nicotinamide adenine dinucleotide  (cytoplasm)
   Genes: Lysinibacillus_sphaericus_OT4b49__.RAST.CDS.769

72. 3-oxoacyl-[acyl-carrier-protein] synthase (n-C6:0), EC 2.3.1.41
   Butyryl-ACP (n-C4:0ACP) + proton + Malonyl-[acyl-carrier protein] → 3-Oxohexanoyl-[acyl-carrier protein] + acyl carrier protein + Carbon dioxide  (cytoplasm)
   Genes: Lysinibacillus_sphaericus_OT4b49__.RAST.CDS.87 and (Lysinibacillus_sphaericus_OT4b49__.RAST.CDS.1646 or Lysinibacillus_sphaericus_OT4b49__.RAST.CDS.88)

73. 3-oxoacyl-[acyl-carrier-protein] reductase (n-C6:0), EC 1.1.1.100
   3-Oxohexanoyl-[acyl-carrier protein] + proton + Nicotinamide adenine dinucleotide phosphate - reduced ⇌ (R)-3-Hydroxyhexanoyl-[acyl-carrier protein] + Nicotinamide adenine dinucleotide phosphate  (cytoplasm)
   Genes: Lysinibacillus_sphaericus_OT4b49__.RAST.CDS.734 or Lysinibacillus_sphaericus_OT4b49__.RAST.CDS.2134 or Lysinibacillus_sphaericus_OT4b49__.RAST.CDS.3833 or Lysinibacillus_sphaericus_OT4b49__.RAST.CDS.3429 or Lysinibacillus_sphaericus_OT4b49__.RAST.CDS.237 or Lysinibacillus_sphaericus_OT4b49__.RAST.CDS.382 or Lysinibacillus_sphaericus_OT4b49__.RAST.CDS.1016 or Lysinibacillus_sphaericus_OT4b49__.RAST.CDS.1786 or Lysinibacillus_sphaericus_OT4b49__.RAST.CDS.3336

74. 4-methyl-trans-pent-2-enoyl-ACPNAD+ oxidoreductase (A-specific), EC 1.3.1.9
   4-methyl-trans-pent-2-enoyl-ACP + proton + Nicotinamide adenine dinucleotide - reduced → 4-methyl-pentanoyl-ACP + Nicotinamide adenine dinucleotide  (cytoplasm)
   Genes: Lysinibacillus_sphaericus_OT4b49__.RAST.CDS.769

75. 4-methyl-pentanoyl-ACPmalonyl-[acyl-carrier-protein] C-acyltransferase (decarboxylating), EC 2.3.1.41
   4-methyl-pentanoyl-ACP + proton + Malonyl-[acyl-carrier protein] → 6-methyl-3-oxo-heptanoyl-ACP + acyl carrier protein + Carbon dioxide  (cytoplasm)
   Genes: Lysinibacillus_sphaericus_OT4b49__.RAST.CDS.87 and (Lysinibacillus_sphaericus_OT4b49__.RAST.CDS.1646 or Lysinibacillus_sphaericus_OT4b49__.RAST.CDS.88)

76. 6-methyl-3-oxo-heptanoyl-ACPNADP+ oxidoreductase, EC 1.1.1.100
   6-methyl-3-oxo-heptanoyl-ACP + proton + Nicotinamide adenine dinucleotide phosphate - reduced ⇌ 6-methyl-3-hydroxy-heptanoyl-ACP + Nicotinamide adenine dinucleotide phosphate  (cytoplasm)
   Genes: Lysinibacillus_sphaericus_OT4b49__.RAST.CDS.3336 or Lysinibacillus_sphaericus_OT4b49__.RAST.CDS.1786 or Lysinibacillus_sphaericus_OT4b49__.RAST.CDS.1016 or Lysinibacillus_sphaericus_OT4b49__.RAST.CDS.382 or Lysinibacillus_sphaericus_OT4b49__.RAST.CDS.237 or Lysinibacillus_sphaericus_OT4b49__.RAST.CDS.3429 or Lysinibacillus_sphaericus_OT4b49__.RAST.CDS.3833 or Lysinibacillus_sphaericus_OT4b49__.RAST.CDS.2134 or Lysinibacillus_sphaericus_OT4b49__.RAST.CDS.734

77. enoyl-[acyl-carrier-protein] reductase (NADH) (n-C6:0), EC 1.3.1.9
   proton + Nicotinamide adenine dinucleotide - reduced + trans-Hex-2-enoyl-[acyl-carrier protein] → Hexanoyl-ACP (n-C6:0ACP) + Nicotinamide adenine dinucleotide  (cytoplasm)
   Genes: Lysinibacillus_sphaericus_OT4b49__.RAST.CDS.769

78. 3-oxoacyl-[acyl-carrier-protein] synthase (n-C8:0), EC 2.3.1.41
   proton + Hexanoyl-ACP (n-C6:0ACP) + Malonyl-[acyl-carrier protein] → 3-Oxooctanoyl-[acyl-carrier protein] + acyl carrier protein + Carbon dioxide  (cytoplasm)
   Genes: (Lysinibacillus_sphaericus_OT4b49__.RAST.CDS.1646 or Lysinibacillus_sphaericus_OT4b49__.RAST.CDS.88) and Lysinibacillus_sphaericus_OT4b49__.RAST.CDS.87

79. 3-oxoacyl-[acyl-carrier-protein] reductase (n-C8:0), EC 1.1.1.100
   3-Oxooctanoyl-[acyl-carrier protein] + proton + Nicotinamide adenine dinucleotide phosphate - reduced ⇌ (R)-3-Hydroxyoctanoyl-[acyl-carrier protein] + Nicotinamide adenine dinucleotide phosphate  (cytoplasm)
   Genes: Lysinibacillus_sphaericus_OT4b49__.RAST.CDS.2134 or Lysinibacillus_sphaericus_OT4b49__.RAST.CDS.734 or Lysinibacillus_sphaericus_OT4b49__.RAST.CDS.3833 or Lysinibacillus_sphaericus_OT4b49__.RAST.CDS.3336 or Lysinibacillus_sphaericus_OT4b49__.RAST.CDS.237 or Lysinibacillus_sphaericus_OT4b49__.RAST.CDS.3429 or Lysinibacillus_sphaericus_OT4b49__.RAST.CDS.382 or Lysinibacillus_sphaericus_OT4b49__.RAST.CDS.1016 or Lysinibacillus_sphaericus_OT4b49__.RAST.CDS.1786

80. 6-methyl-trans-hept-2-enoyl-ACPNAD+ oxidoreductase (A-specific), EC 1.3.1.9
   6-methyl-trans-hept-2-enoyl-ACP + proton + Nicotinamide adenine dinucleotide - reduced → 6-methyl-heptanoyl-ACP + Nicotinamide adenine dinucleotide  (cytoplasm)
   Genes: Lysinibacillus_sphaericus_OT4b49__.RAST.CDS.769

81. 6-methyl-heptanoyl-ACPmalonyl-[acyl-carrier-protein] C-acyltransferase (decarboxylating), EC 2.3.1.41
   6-methyl-heptanoyl-ACP + proton + Malonyl-[acyl-carrier protein] → 8-methyl-3-oxo-nonanoyl-ACP + acyl carrier protein + Carbon dioxide  (cytoplasm)
   Genes: (Lysinibacillus_sphaericus_OT4b49__.RAST.CDS.88 or Lysinibacillus_sphaericus_OT4b49__.RAST.CDS.1646) and Lysinibacillus_sphaericus_OT4b49__.RAST.CDS.87

82. 8-methyl-3-oxo-nonanoyl-ACPNADP+ oxidoreductase, EC 1.1.1.100
   8-methyl-3-oxo-nonanoyl-ACP + proton + Nicotinamide adenine dinucleotide phosphate - reduced ⇌ 8-methyl-3-hydroxy-nonanoyl-ACP + Nicotinamide adenine dinucleotide phosphate  (cytoplasm)
   Genes: Lysinibacillus_sphaericus_OT4b49__.RAST.CDS.3833 or Lysinibacillus_sphaericus_OT4b49__.RAST.CDS.2134 or Lysinibacillus_sphaericus_OT4b49__.RAST.CDS.734 or Lysinibacillus_sphaericus_OT4b49__.RAST.CDS.3336 or Lysinibacillus_sphaericus_OT4b49__.RAST.CDS.382 or Lysinibacillus_sphaericus_OT4b49__.RAST.CDS.1016 or Lysinibacillus_sphaericus_OT4b49__.RAST.CDS.1786 or Lysinibacillus_sphaericus_OT4b49__.RAST.CDS.3429 or Lysinibacillus_sphaericus_OT4b49__.RAST.CDS.237

83. enoyl-[acyl-carrier-protein] reductase (NADH) (n-C8:0), EC 1.3.1.9
   proton + Nicotinamide adenine dinucleotide - reduced + trans-Oct-2-enoyl-[acyl-carrier protein] → Nicotinamide adenine dinucleotide + Octanoyl-ACP (n-C8:0ACP)  (cytoplasm)
   Genes: Lysinibacillus_sphaericus_OT4b49__.RAST.CDS.769

84. 3-oxoacyl-[acyl-carrier-protein] synthase (n-C10:0), EC 2.3.1.41
   proton + Malonyl-[acyl-carrier protein] + Octanoyl-ACP (n-C8:0ACP) → 3-Oxodecanoyl-[acyl-carrier protein] + acyl carrier protein + Carbon dioxide  (cytoplasm)
   Genes: (Lysinibacillus_sphaericus_OT4b49__.RAST.CDS.1646 or Lysinibacillus_sphaericus_OT4b49__.RAST.CDS.88) and Lysinibacillus_sphaericus_OT4b49__.RAST.CDS.87

85. 3-oxoacyl-[acyl-carrier-protein] reductase (n-C10:0), EC 1.1.1.100
   3-Oxodecanoyl-[acyl-carrier protein] + proton + Nicotinamide adenine dinucleotide phosphate - reduced ⇌ (R)-3-Hydroxydecanoyl-[acyl-carrier protein] + Nicotinamide adenine dinucleotide phosphate  (cytoplasm)
   Genes: Lysinibacillus_sphaericus_OT4b49__.RAST.CDS.1786 or Lysinibacillus_sphaericus_OT4b49__.RAST.CDS.1016 or Lysinibacillus_sphaericus_OT4b49__.RAST.CDS.382 or Lysinibacillus_sphaericus_OT4b49__.RAST.CDS.3429 or Lysinibacillus_sphaericus_OT4b49__.RAST.CDS.237 or Lysinibacillus_sphaericus_OT4b49__.RAST.CDS.3336 or Lysinibacillus_sphaericus_OT4b49__.RAST.CDS.3833 or Lysinibacillus_sphaericus_OT4b49__.RAST.CDS.734 or Lysinibacillus_sphaericus_OT4b49__.RAST.CDS.2134

86. 8-methyl-trans-non-2-enoyl-ACPNAD+ oxidoreductase (A-specific), EC 1.3.1.9
   8-methyl-trans-non-2-enoyl-ACP + proton + Nicotinamide adenine dinucleotide - reduced → 8-methyl-nonanoyl-ACP + Nicotinamide adenine dinucleotide  (cytoplasm)
   Genes: Lysinibacillus_sphaericus_OT4b49__.RAST.CDS.769

87. 8-methyl-nonanoyl-ACPmalonyl-[acyl-carrier-protein] C-acyltransferase (decarboxylating), EC 2.3.1.41
   8-methyl-nonanoyl-ACP + proton + Malonyl-[acyl-carrier protein] → 10-methyl-3-oxo-undecanoyl-ACP + acyl carrier protein + Carbon dioxide  (cytoplasm)
   Genes: Lysinibacillus_sphaericus_OT4b49__.RAST.CDS.87 and (Lysinibacillus_sphaericus_OT4b49__.RAST.CDS.1646 or Lysinibacillus_sphaericus_OT4b49__.RAST.CDS.88)

88. 10-methyl-3-oxo-undecanoyl-ACPNADP+ oxidoreductase, EC 1.1.1.100
   10-methyl-3-oxo-undecanoyl-ACP + proton + Nicotinamide adenine dinucleotide phosphate - reduced ⇌ 10-methyl-3-hydroxy-undecanoyl-ACP + Nicotinamide adenine dinucleotide phosphate  (cytoplasm)
   Genes: Lysinibacillus_sphaericus_OT4b49__.RAST.CDS.2134 or Lysinibacillus_sphaericus_OT4b49__.RAST.CDS.734 or Lysinibacillus_sphaericus_OT4b49__.RAST.CDS.3833 or Lysinibacillus_sphaericus_OT4b49__.RAST.CDS.237 or Lysinibacillus_sphaericus_OT4b49__.RAST.CDS.3429 or Lysinibacillus_sphaericus_OT4b49__.RAST.CDS.1786 or Lysinibacillus_sphaericus_OT4b49__.RAST.CDS.1016 or Lysinibacillus_sphaericus_OT4b49__.RAST.CDS.382 or Lysinibacillus_sphaericus_OT4b49__.RAST.CDS.3336

89. 3-hydroxyacyl-CoA dehydratase (3-hydroxyisobutyryl-CoA), EC 4.2.1.17
   2-Methylprop-2-enoyl-CoA + Water → (S)-3-Hydroxyisobutyryl-CoA  (cytoplasm)
   Genes: Lysinibacillus_sphaericus_OT4b49__.RAST.CDS.290 or Lysinibacillus_sphaericus_OT4b49__.RAST.CDS.2831 or Lysinibacillus_sphaericus_OT4b49__.RAST.CDS.4430 or Lysinibacillus_sphaericus_OT4b49__.RAST.CDS.1690 or Lysinibacillus_sphaericus_OT4b49__.RAST.CDS.1806

90. 3-hydroxyacyl-CoA ((R)-3-hydroxybutanoyl-CoA), EC 4.2.1.55
   (R)-3-hydroxybutanoyl-CoA(4-) ⇌ crotonoyl-CoA(4-) + Water  (cytoplasm)
   Genes: Lysinibacillus_sphaericus_OT4b49__.RAST.CDS.3291

91. 3-hydroxyacyl-CoA dehydratase (3-hydroxybutanoyl-CoA), EC 4.2.1.17
   (S)-3-hydroxybutanoyl-CoA(4-) ⇌ crotonoyl-CoA(4-) + Water  (cytoplasm)
   Genes: Lysinibacillus_sphaericus_OT4b49__.RAST.CDS.1806 or Lysinibacillus_sphaericus_OT4b49__.RAST.CDS.1690 or Lysinibacillus_sphaericus_OT4b49__.RAST.CDS.4430 or Lysinibacillus_sphaericus_OT4b49__.RAST.CDS.2831 or Lysinibacillus_sphaericus_OT4b49__.RAST.CDS.290

92. 2-Methylprop-2-enoyl-CoA (2-Methylbut-2-enoyl-CoA), EC 4.2.1.17
   2-methylcrotonoyl-CoA(4-) + Water ⇌ (2S,3S)-3-hydroxy-2-methylbutanoyl-CoA(4-)  (cytoplasm)
   Genes: Lysinibacillus_sphaericus_OT4b49__.RAST.CDS.1806 or Lysinibacillus_sphaericus_OT4b49__.RAST.CDS.1690 or Lysinibacillus_sphaericus_OT4b49__.RAST.CDS.4430 or Lysinibacillus_sphaericus_OT4b49__.RAST.CDS.290 or Lysinibacillus_sphaericus_OT4b49__.RAST.CDS.2831 or Lysinibacillus_sphaericus_OT4b49__.RAST.CDS.3149

93. 3-hydroxyacyl-CoA dehydrogenase (2-Methylacetoacetyl-CoA), EC 1.1.1.35
   (2S,3S)-3-hydroxy-2-methylbutanoyl-CoA(4-) + Nicotinamide adenine dinucleotide ⇌ 2-methylacetoacetyl-CoA(4-) + proton + Nicotinamide adenine dinucleotide - reduced  (cytoplasm)
   Genes: (Lysinibacillus_sphaericus_OT4b49__.RAST.CDS.3166 or Lysinibacillus_sphaericus_OT4b49__.RAST.CDS.818 or Lysinibacillus_sphaericus_OT4b49__.RAST.CDS.3149) and Lysinibacillus_sphaericus_OT4b49__.RAST.CDS.3149

94. Fatty-Acid- Coenzyme A Ligase (Tetradecanoate), EC 6.2.1.3
   ATP + Coenzyme A + tetradecanoate (n-C14:0) → AMP + Diphosphate + Tetradecanoyl-CoA (n-C14:0CoA)  (cytoplasm)
   Genes: Lysinibacillus_sphaericus_OT4b49__.RAST.CDS.4481 or Lysinibacillus_sphaericus_OT4b49__.RAST.CDS.3254 or Lysinibacillus_sphaericus_OT4b49__.RAST.CDS.4416 or Lysinibacillus_sphaericus_OT4b49__.RAST.CDS.2833 or Lysinibacillus_sphaericus_OT4b49__.RAST.CDS.3534 or Lysinibacillus_sphaericus_OT4b49__.RAST.CDS.3406 or Lysinibacillus_sphaericus_OT4b49__.RAST.CDS.2151

95. C160 Fatty Acid Activation, EC 6.2.1.3
   ATP + Coenzyme A + Hexadecanoate (n-C16:0) → AMP + Palmitoyl-CoA (n-C16:0CoA) + Diphosphate  (cytoplasm)
   Genes: Lysinibacillus_sphaericus_OT4b49__.RAST.CDS.4416 or Lysinibacillus_sphaericus_OT4b49__.RAST.CDS.3254 or Lysinibacillus_sphaericus_OT4b49__.RAST.CDS.4481 or Lysinibacillus_sphaericus_OT4b49__.RAST.CDS.2833 or Lysinibacillus_sphaericus_OT4b49__.RAST.CDS.3406 or Lysinibacillus_sphaericus_OT4b49__.RAST.CDS.2151 or Lysinibacillus_sphaericus_OT4b49__.RAST.CDS.3534 or Lysinibacillus_sphaericus_OT4b49__.RAST.CDS.4416

96. Fatty-Acid- Coenzyme A Ligase (Hexadecenoate)
   ATP + Coenzyme A + Hexadecenoate (n-C16:1) ⇌ AMP + Hexadecenoyl-CoA (n-C16:1CoA) + Diphosphate  (cytoplasm)
   Genes: Lysinibacillus_sphaericus_OT4b49__.RAST.CDS.4416 or Lysinibacillus_sphaericus_OT4b49__.RAST.CDS.3254 or Lysinibacillus_sphaericus_OT4b49__.RAST.CDS.4481 or Lysinibacillus_sphaericus_OT4b49__.RAST.CDS.2833 or Lysinibacillus_sphaericus_OT4b49__.RAST.CDS.2151 or Lysinibacillus_sphaericus_OT4b49__.RAST.CDS.3406 or Lysinibacillus_sphaericus_OT4b49__.RAST.CDS.3534

97. C180 Fatty Acid Activation, EC 6.2.1.3
   ATP + Coenzyme A + octadecanoate (n-C18:0) → AMP + Diphosphate + Stearoyl-CoA (n-C18:0CoA)  (cytoplasm)
   Genes: Lysinibacillus_sphaericus_OT4b49__.RAST.CDS.4481 or Lysinibacillus_sphaericus_OT4b49__.RAST.CDS.3254 or Lysinibacillus_sphaericus_OT4b49__.RAST.CDS.4416 or Lysinibacillus_sphaericus_OT4b49__.RAST.CDS.2833 or Lysinibacillus_sphaericus_OT4b49__.RAST.CDS.3534 or Lysinibacillus_sphaericus_OT4b49__.RAST.CDS.3406 or Lysinibacillus_sphaericus_OT4b49__.RAST.CDS.2151

98. C181 Fatty Acid Activation, EC 6.2.1.3
   ATP + Coenzyme A + octadecenoate (n-C18:1) → AMP + Octadecenoyl-CoA (n-C18:1CoA) + Diphosphate  (cytoplasm)
   Genes: Lysinibacillus_sphaericus_OT4b49__.RAST.CDS.2833 or Lysinibacillus_sphaericus_OT4b49__.RAST.CDS.4481 or Lysinibacillus_sphaericus_OT4b49__.RAST.CDS.4416 or Lysinibacillus_sphaericus_OT4b49__.RAST.CDS.3254 or Lysinibacillus_sphaericus_OT4b49__.RAST.CDS.3534 or Lysinibacillus_sphaericus_OT4b49__.RAST.CDS.2151 or Lysinibacillus_sphaericus_OT4b49__.RAST.CDS.3406

99. fatty-acid--CoA ligase (ANTEISO15), EC 6.2.1.3
   ATP + Coenzyme A + Fatty acid (Anteiso-C15:0) ⇌ fa4coa,Anteiso-C15:0 CoA Anteisopentadecanoyl-CoA + AMP + Diphosphate  (cytoplasm)
   Genes: Lysinibacillus_sphaericus_OT4b49__.RAST.CDS.2833 or Lysinibacillus_sphaericus_OT4b49__.RAST.CDS.4416 or Lysinibacillus_sphaericus_OT4b49__.RAST.CDS.3254 or Lysinibacillus_sphaericus_OT4b49__.RAST.CDS.4481 or Lysinibacillus_sphaericus_OT4b49__.RAST.CDS.3406 or Lysinibacillus_sphaericus_OT4b49__.RAST.CDS.2151 or Lysinibacillus_sphaericus_OT4b49__.RAST.CDS.3534

100. fatty-acid--CoA ligase (ANTEISO17), EC 6.2.1.3
   ATP + Coenzyme A + Fatty acid (Anteiso-C17:0) ⇌ fa12coa,Anteiso-C17:0 CoA Anteisoheptadecanoyl-CoA + AMP + Diphosphate  (cytoplasm)
   Genes: Lysinibacillus_sphaericus_OT4b49__.RAST.CDS.3534 or Lysinibacillus_sphaericus_OT4b49__.RAST.CDS.3406 or Lysinibacillus_sphaericus_OT4b49__.RAST.CDS.2151 or Lysinibacillus_sphaericus_OT4b49__.RAST.CDS.4481 or Lysinibacillus_sphaericus_OT4b49__.RAST.CDS.3254 or Lysinibacillus_sphaericus_OT4b49__.RAST.CDS.4416 or Lysinibacillus_sphaericus_OT4b49__.RAST.CDS.2833

101. fatty-acid--CoA ligase (ISO14), EC 6.2.1.3
   ATP + Coenzyme A + Fatty acid (Iso-C14:0) ⇌ AMP + fa1coa,Iso-C14:0 CoA Isotetradecanoyl-CoA + Diphosphate  (cytoplasm)
   Genes: Lysinibacillus_sphaericus_OT4b49__.RAST.CDS.2151 or Lysinibacillus_sphaericus_OT4b49__.RAST.CDS.3406 or Lysinibacillus_sphaericus_OT4b49__.RAST.CDS.3534 or Lysinibacillus_sphaericus_OT4b49__.RAST.CDS.2833 or Lysinibacillus_sphaericus_OT4b49__.RAST.CDS.4416 or Lysinibacillus_sphaericus_OT4b49__.RAST.CDS.3254 or Lysinibacillus_sphaericus_OT4b49__.RAST.CDS.4481

102. fatty-acid--CoA ligase (ISO15), EC 6.2.1.3
   ATP + Coenzyme A + Fatty acid (Iso-C15:0) ⇌ AMP + fa3coa,Iso-C15:0 CoA Isopentadecanoyl-CoA + Diphosphate  (cytoplasm)
   Genes: Lysinibacillus_sphaericus_OT4b49__.RAST.CDS.3534 or Lysinibacillus_sphaericus_OT4b49__.RAST.CDS.3406 or Lysinibacillus_sphaericus_OT4b49__.RAST.CDS.2151 or Lysinibacillus_sphaericus_OT4b49__.RAST.CDS.2833 or Lysinibacillus_sphaericus_OT4b49__.RAST.CDS.4481 or Lysinibacillus_sphaericus_OT4b49__.RAST.CDS.4416 or Lysinibacillus_sphaericus_OT4b49__.RAST.CDS.3254

103. fatty-acid--CoA ligase (ISO16), EC 6.2.1.3
   ATP + Coenzyme A + Fatty acid (iso-C16:0) ⇌ AMP + fa6coa,Iso-C16:0 CoA Isohexadecanoyl-CoA + Diphosphate  (cytoplasm)
   Genes: Lysinibacillus_sphaericus_OT4b49__.RAST.CDS.2833 or Lysinibacillus_sphaericus_OT4b49__.RAST.CDS.3254 or Lysinibacillus_sphaericus_OT4b49__.RAST.CDS.4416 or Lysinibacillus_sphaericus_OT4b49__.RAST.CDS.4481 or Lysinibacillus_sphaericus_OT4b49__.RAST.CDS.2151 or Lysinibacillus_sphaericus_OT4b49__.RAST.CDS.3406 or Lysinibacillus_sphaericus_OT4b49__.RAST.CDS.3534

104. fatty-acid--CoA ligase (ISO17), EC 6.2.1.3
   ATP + Coenzyme A + Fatty acid (Iso-C17:0) ⇌ AMP + fa11coa, Iso-C17:0 CoA Isoheptadecanoyl-CoA + Diphosphate  (cytoplasm)
   Genes: Lysinibacillus_sphaericus_OT4b49__.RAST.CDS.3254 or Lysinibacillus_sphaericus_OT4b49__.RAST.CDS.4416 or Lysinibacillus_sphaericus_OT4b49__.RAST.CDS.4481 or Lysinibacillus_sphaericus_OT4b49__.RAST.CDS.2833 or Lysinibacillus_sphaericus_OT4b49__.RAST.CDS.2151 or Lysinibacillus_sphaericus_OT4b49__.RAST.CDS.3406 or Lysinibacillus_sphaericus_OT4b49__.RAST.CDS.3534

105. 3-hydroxyacyl-CoA dehydrogenase (acetoacetyl-CoA), EC 1.1.1.35
   Acetoacetyl-CoA + proton + Nicotinamide adenine dinucleotide - reduced ⇌ (S)-3-hydroxybutanoyl-CoA(4-) + Nicotinamide adenine dinucleotide  (cytoplasm)
   Genes: Lysinibacillus_sphaericus_OT4b49__.RAST.CDS.3149 and (Lysinibacillus_sphaericus_OT4b49__.RAST.CDS.3166 or Lysinibacillus_sphaericus_OT4b49__.RAST.CDS.818 or Lysinibacillus_sphaericus_OT4b49__.RAST.CDS.3149)

106. 3-hydroxyacyl-CoA dehydrogenase (3-oxohexanoyl-CoA), EC 1.1.1.35
   3-Oxohexanoyl-CoA + proton + Nicotinamide adenine dinucleotide - reduced ⇌ (S)-3-Hydroxyhexanoyl-CoA + Nicotinamide adenine dinucleotide  (cytoplasm)
   Genes: Lysinibacillus_sphaericus_OT4b49__.RAST.CDS.3149 and (Lysinibacillus_sphaericus_OT4b49__.RAST.CDS.3149 or Lysinibacillus_sphaericus_OT4b49__.RAST.CDS.818 or Lysinibacillus_sphaericus_OT4b49__.RAST.CDS.3166)

107. 3-hydroxyacyl-CoA dehydrogenase (3-oxooctanoyl-CoA), EC 1.1.1.35
   3-Oxooctanoyl-CoA + proton + Nicotinamide adenine dinucleotide - reduced ⇌ (S)-3-Hydroxyoctanoyl-CoA + Nicotinamide adenine dinucleotide  (cytoplasm)
   Genes: (Lysinibacillus_sphaericus_OT4b49__.RAST.CDS.3166 or Lysinibacillus_sphaericus_OT4b49__.RAST.CDS.818 or Lysinibacillus_sphaericus_OT4b49__.RAST.CDS.3149) and Lysinibacillus_sphaericus_OT4b49__.RAST.CDS.3149

108. 3-hydroxyacyl-CoA dehydratase (3-hydroxyoctanoyl-CoA), EC 4.2.1.17
   (S)-3-Hydroxyoctanoyl-CoA ⇌ Water + trans-Oct-2-enoyl-CoA  (cytoplasm)
   Genes: Lysinibacillus_sphaericus_OT4b49__.RAST.CDS.1806 or Lysinibacillus_sphaericus_OT4b49__.RAST.CDS.1690 or Lysinibacillus_sphaericus_OT4b49__.RAST.CDS.4430 or Lysinibacillus_sphaericus_OT4b49__.RAST.CDS.290 or Lysinibacillus_sphaericus_OT4b49__.RAST.CDS.2831

109. 3-hydroxyacyl-CoA dehydrogenase (3-oxodecanoyl-CoA), EC 1.1.1.35
   3-Oxodecanoyl-CoA + proton + Nicotinamide adenine dinucleotide - reduced ⇌ (S)-3-Hydroxydecanoyl-CoA + Nicotinamide adenine dinucleotide  (cytoplasm)
   Genes: Lysinibacillus_sphaericus_OT4b49__.RAST.CDS.3149 and (Lysinibacillus_sphaericus_OT4b49__.RAST.CDS.818 or Lysinibacillus_sphaericus_OT4b49__.RAST.CDS.3166 or Lysinibacillus_sphaericus_OT4b49__.RAST.CDS.3149)

110. 3-hydroxyacyl-CoA dehydratase (3-hydroxydecanoyl-CoA), EC 4.2.1.17
   (S)-3-Hydroxydecanoyl-CoA ⇌ trans-Dec-2-enoyl-CoA + Water  (cytoplasm)
   Genes: Lysinibacillus_sphaericus_OT4b49__.RAST.CDS.4430 or Lysinibacillus_sphaericus_OT4b49__.RAST.CDS.290 or Lysinibacillus_sphaericus_OT4b49__.RAST.CDS.2831 or Lysinibacillus_sphaericus_OT4b49__.RAST.CDS.1806 or Lysinibacillus_sphaericus_OT4b49__.RAST.CDS.1690

111. 3-hydroxyacyl-CoA dehydrogenase (3-oxododecanoyl-CoA), EC 1.1.1.35
   3-Oxododecanoyl-CoA + proton + Nicotinamide adenine dinucleotide - reduced ⇌ (S)-3-Hydroxydodecanoyl-CoA + Nicotinamide adenine dinucleotide  (cytoplasm)
   Genes: (Lysinibacillus_sphaericus_OT4b49__.RAST.CDS.3149 or Lysinibacillus_sphaericus_OT4b49__.RAST.CDS.818 or Lysinibacillus_sphaericus_OT4b49__.RAST.CDS.3166) and Lysinibacillus_sphaericus_OT4b49__.RAST.CDS.3149

112. 3-hydroxyacyl-CoA dehydratase (3-hydroxydodecanoyl-CoA), EC 4.2.1.17
   (S)-3-Hydroxydodecanoyl-CoA ⇌ trans-Dodec-2-enoyl-CoA + Water  (cytoplasm)
   Genes: Lysinibacillus_sphaericus_OT4b49__.RAST.CDS.1806 or Lysinibacillus_sphaericus_OT4b49__.RAST.CDS.1690 or Lysinibacillus_sphaericus_OT4b49__.RAST.CDS.4430 or Lysinibacillus_sphaericus_OT4b49__.RAST.CDS.2831 or Lysinibacillus_sphaericus_OT4b49__.RAST.CDS.290

113. 3-hydroxyacyl-CoA dehydrogenase (3-oxotetradecanoyl-CoA), EC 1.1.1.35
   3-Oxotetradecanoyl-CoA + proton + Nicotinamide adenine dinucleotide - reduced ⇌ (S)-3-Hydroxytetradecanoyl-CoA + Nicotinamide adenine dinucleotide  (cytoplasm)
   Genes: (Lysinibacillus_sphaericus_OT4b49__.RAST.CDS.818 or Lysinibacillus_sphaericus_OT4b49__.RAST.CDS.3166 or Lysinibacillus_sphaericus_OT4b49__.RAST.CDS.3149) and Lysinibacillus_sphaericus_OT4b49__.RAST.CDS.3149

114. 3-hydroxyacyl-CoA dehydratase (3-hydroxytetradecanoyl-CoA), EC 4.2.1.17
   (S)-3-Hydroxytetradecanoyl-CoA ⇌ Water + trans-Tetradec-2-enoyl-CoA  (cytoplasm)
   Genes: Lysinibacillus_sphaericus_OT4b49__.RAST.CDS.1690 or Lysinibacillus_sphaericus_OT4b49__.RAST.CDS.1806 or Lysinibacillus_sphaericus_OT4b49__.RAST.CDS.2831 or Lysinibacillus_sphaericus_OT4b49__.RAST.CDS.290 or Lysinibacillus_sphaericus_OT4b49__.RAST.CDS.4430

115. 3-hydroxyacyl-CoA dehydrogenase (3-oxohexadecanoyl-CoA), EC 1.1.1.35
   3-oxopalmitoyl-CoA(4-) + proton + Nicotinamide adenine dinucleotide - reduced ⇌ (S)-3-Hydroxyhexadecanoyl-CoA + Nicotinamide adenine dinucleotide  (cytoplasm)
   Genes: (Lysinibacillus_sphaericus_OT4b49__.RAST.CDS.3149 or Lysinibacillus_sphaericus_OT4b49__.RAST.CDS.3166 or Lysinibacillus_sphaericus_OT4b49__.RAST.CDS.818) and Lysinibacillus_sphaericus_OT4b49__.RAST.CDS.3149

116. 3-hydroxyacyl-CoA dehydratase (3-hydroxyhexadecanoyl-CoA), EC 4.2.1.17
   (S)-3-Hydroxyhexadecanoyl-CoA ⇌ Water + trans-Hexadec-2-enoyl-CoA  (cytoplasm)
   Genes: Lysinibacillus_sphaericus_OT4b49__.RAST.CDS.290 or Lysinibacillus_sphaericus_OT4b49__.RAST.CDS.2831 or Lysinibacillus_sphaericus_OT4b49__.RAST.CDS.4430 or Lysinibacillus_sphaericus_OT4b49__.RAST.CDS.1690 or Lysinibacillus_sphaericus_OT4b49__.RAST.CDS.1806

117. 3-hydroxyadipyl-CoA dehydrogenase (NADH), EC 1.1.1.35
   (3S)-3-Hydroxyadipyl-CoA + Nicotinamide adenine dinucleotide → proton + Nicotinamide adenine dinucleotide - reduced + 3-Oxoadipyl-CoA  (cytoplasm)
   Genes: Lysinibacillus_sphaericus_OT4b49__.RAST.CDS.3149 and (Lysinibacillus_sphaericus_OT4b49__.RAST.CDS.3149 or Lysinibacillus_sphaericus_OT4b49__.RAST.CDS.818 or Lysinibacillus_sphaericus_OT4b49__.RAST.CDS.3166)

118. beta-ketoacyl-ACP synthase, EC 2.3.1.41
   Acetyl-ACP + proton + Malonyl-[acyl-carrier protein] → acyl carrier protein + Acetoacetyl-ACP + Carbon dioxide  (cytoplasm)
   Genes: (Lysinibacillus_sphaericus_OT4b49__.RAST.CDS.88 or Lysinibacillus_sphaericus_OT4b49__.RAST.CDS.1646) and Lysinibacillus_sphaericus_OT4b49__.RAST.CDS.87

119. 3-oxoacyl-[acyl-carrier-protein] reductase (n-C4:0), EC 1.1.1.100
   Acetoacetyl-ACP + proton + Nicotinamide adenine dinucleotide phosphate - reduced ⇌ (3R)-3-Hydroxyacyl-[acyl-carrier protein] + Nicotinamide adenine dinucleotide phosphate  (cytoplasm)
   Genes: Lysinibacillus_sphaericus_OT4b49__.RAST.CDS.1016 or Lysinibacillus_sphaericus_OT4b49__.RAST.CDS.382 or Lysinibacillus_sphaericus_OT4b49__.RAST.CDS.1786 or Lysinibacillus_sphaericus_OT4b49__.RAST.CDS.3429 or Lysinibacillus_sphaericus_OT4b49__.RAST.CDS.237 or Lysinibacillus_sphaericus_OT4b49__.RAST.CDS.3336 or Lysinibacillus_sphaericus_OT4b49__.RAST.CDS.3833 or Lysinibacillus_sphaericus_OT4b49__.RAST.CDS.2134 or Lysinibacillus_sphaericus_OT4b49__.RAST.CDS.734